Organism: Allobosea vaviloviae. Proteins placed by automatic annotation (unreviewed entries).

Sub-pathway: alpha-ribazole from 5,6-dimethylbenzimidazole
Step 1 of 2: nicotinate-nucleotide--dimethylbenzimidazole phosphoribosyltransferase (EC 2.4.2.21). Genes: cobT (AE618_12820, A0A0N1F531), cobT (BHK69_13725, A0A1D7UAP8)
  5,6-dimethylbenzimidazole + nicotinate beta-D-ribonucleotide = alpha-ribazole 5'-phosphate + nicotinate + H(+) [RHEA:11196]

Pathway: alpha-ribazole biosynthesis (nucleoside biosynthesis) in Allobosea vaviloviae.
